One subsystem of EMBL GEMs Simkania negevensis Z, a genome-scale metabolic model of Simkania negevensis Z: 82 reactions and 55 genes.
The model file names no subsystems; reactions are grouped by the subsystem or pathway that their identifiers have in BiGG, VMH, KEGG or MetaCyc, so a group may be only a fragment of its pathway.

1. L-aspartate oxidase
   L-Aspartate + Ubiquinone-8 → H+ + Iminoaspartate + Ubiquinol-8  (cytosol)
   Genes: WP_053225348.1

2. Quinolinate synthase, EC 2.5.1.72
   Dihydroxyacetone phosphate + Iminoaspartate → 2 H2O + Phosphate + Quinolinate  (cytosol)
   Genes: WP_013943299.1

3. Nicotinate-nucleotide diphosphorylase (carboxylating), EC 2.4.2.19
   2 H+ + 5-Phospho-alpha-D-ribose 1-diphosphate + Quinolinate → CO2 + Nicotinate D-ribonucleotide + Diphosphate  (cytosol)
   Genes: WP_079891529.1

4. L-aspartate oxidase
   L-Aspartate + Menaquinone 8 → H+ + Iminoaspartate + Menaquinol 8  (cytosol)
   Genes: WP_053225348.1

5. L-aspartate oxidase, EC 1.5.99
   L-Aspartate + Fumarate → H+ + Iminoaspartate + Succinate  (cytosol)
   Genes: WP_053225348.1

6. L-aspartate oxidase, EC 1.4.3.16
   L-Aspartate + O2 → H+ + Hydrogen peroxide + Iminoaspartate  (cytosol)
   Genes: WP_053225348.1

7. 1-hydroxy-2-methyl-2-(E)-butenyl 4-diphosphate reductase (dmpp), EC 1.17.1.2
   H+ + 1-hydroxy-2-methyl-2-(E)-butenyl 4-diphosphate + NADH → Dimethylallyl diphosphate + H2O + NAD+  (cytosol)
   Genes: WP_013943500.1

8. Dimethylallyltranstransferase, EC 2.5.1.1
   Dimethylallyl diphosphate + Isopentenyl diphosphate → Geranyl diphosphate + Diphosphate  (cytosol)
   Genes: WP_013943287.1

9. Geranyltranstransferase, EC 2.5.1.10
   Geranyl diphosphate + Isopentenyl diphosphate → Farnesyl diphosphate + Diphosphate  (cytosol)
   Genes: WP_013943287.1

10. Heme O synthase, EC 2.5.1.-
   Farnesyl diphosphate + H2O + Protoheme → Heme O + Diphosphate  (cytosol)
   Genes: WP_013943971.1

11. Octaprenyl pyrophosphate synthase, EC 2.5.1.90
   Farnesyl diphosphate + 5 Isopentenyl diphosphate → All-trans-Octaprenyl diphosphate + 5 Diphosphate  (cytosol)

12. 1,4-dihydroxy-2-naphthoate octaprenyltransferase
   1,4-Dihydroxy-2-naphthoate + All-trans-Octaprenyl diphosphate → 2-Demethylmenaquinone 8 + CO2 + H+ + Diphosphate  (cytosol)
   Genes: WP_013943770.1

13. 1,4-dihydroxy-2-naphthoate octaprenyltransferase, EC 2.5.1.74
   1,4-Dihydroxy-2-naphthoate + H+ + All-trans-Octaprenyl diphosphate → 2-Demethylmenaquinol 8 + CO2 + Diphosphate  (cytosol)
   Genes: WP_013943770.1

14. S-adenosylmethione:2-demthylmenaquinole methyltransferase (menaquinone 8), EC 2.1.1.163
   2-Demethylmenaquinol 8 + S-Adenosyl-L-methionine → S-Adenosyl-L-homocysteine + H+ + Menaquinol 8  (cytosol)
   Genes: WP_013935039.1 or WP_013943763.1 or WP_013943878.1

15. Undecaprenyl diphosphate synthase, EC 2.5.1, 2.5.1.31, 2.5.1.
   Farnesyl diphosphate + 8 Isopentenyl diphosphate → 8 Diphosphate + Undecaprenyl diphosphate  (cytosol)
   Genes: WP_013944519.1

16. Erythrose 4-phosphate dehydrogenase, EC 1.2.1.72
   D-Erythrose 4-phosphate + H2O + NAD+ ⇌ 4-Phospho-D-erythronate + 2 H+ + NADH  (cytosol)
   Genes: WP_013944448.1

17. Erythronate 4-phosphate (4per) dehydrogenase, EC 1.1.1.290
   4-Phospho-D-erythronate + NAD+ ⇌ H+ + NADH + 2-Oxo-3-hydroxy-4-phosphobutanoate  (cytosol)

18. O-Phospho-4-hydroxy-L-threonine:2-oxoglutarate aminotransferase, EC 2.6.1.52
   L-Glutamate + 2-Oxo-3-hydroxy-4-phosphobutanoate ⇌ 2-Oxoglutarate + O-Phospho-4-hydroxy-L-threonine  (cytosol)

19. 2-oxoglutarate decarboxylase, EC 4.1.1.71
   2-Oxoglutarate + H+ + Thiamine diphosphate → CO2 + Succinate semialdehyde-thiamin diphosphate anion  (cytosol)
   Genes: WP_079891553.1

20. 2-succinyl-6-hydroxy-2,4-cyclohexadiene 1-carboxylate synthase
   Isochorismate + Succinate semialdehyde-thiamin diphosphate anion → 2-Succinyl-6-hydroxy-2,4-cyclohexadiene-1-carboxylate + Pyruvate + Thiamine diphosphate  (cytosol)
   Genes: WP_079891553.1

21. O-succinylbenzoate-CoA synthase, EC 4.2.1.113
   2-Succinyl-6-hydroxy-2,4-cyclohexadiene-1-carboxylate → H2O + O-Succinylbenzoate  (cytosol)
   Genes: WP_013943771.1

22. O-succinylbenzoate-CoA ligase, EC 6.2.1.26
   ATP + CoA + O-Succinylbenzoate → AMP + Diphosphate + O-Succinylbenzoyl-CoA  (cytosol)
   Genes: WP_013943772.1

23. 1,4-dihydroxy-2-napthoyl-CoA synthase
   H+ + O-Succinylbenzoyl-CoA → 1,4-dihydroxy-2-napthoyl-CoA + H2O  (cytosol)
   Genes: WP_013943769.1

24. 1,4-dihydroxy-2-napthoyl-CoA thioesterase
   1,4-dihydroxy-2-napthoyl-CoA + H2O → CoA + 1,4-Dihydroxy-2-naphthoate + H+  (cytosol)

25. Naphthoate synthase, EC 4.1.3.36
   O-Succinylbenzoyl-CoA → CoA + 1,4-Dihydroxy-2-naphthoate  (cytosol)
   Genes: WP_013943769.1

26. 1-deoxy-D-xylulose 5-phosphate synthase, EC 2.2.1.7
   Glyceraldehyde 3-phosphate + H+ + Pyruvate → CO2 + 1-deoxy-D-xylulose 5-phosphate  (cytosol)
   Genes: WP_013943232.1

27. 1-deoxy-D-xylulose reductoisomerase, EC 1.1.1.267
   1-deoxy-D-xylulose 5-phosphate + H+ + NADPH → 2-C-methyl-D-erythritol 4-phosphate + NADP+  (cytosol)
   Genes: WP_013942860.1

28. 2-C-methyl-D-erythritol 4-phosphate cytidylyltransferase, EC 2.7.7.60
   2-C-methyl-D-erythritol 4-phosphate + CTP + H+ → 4-(cytidine 5'-diphospho)-2-C-methyl-D-erythritol + Diphosphate  (cytosol)
   Genes: WP_013942589.1

29. 4-(cytidine 5'-diphospho)-2-C-methyl-D-erythritol kinase, EC 2.7.1.148
   4-(cytidine 5'-diphospho)-2-C-methyl-D-erythritol + ATP → 2-phospho-4-(cytidine 5'-diphospho)-2-C-methyl-D-erythritol + ADP + H+  (cytosol)

30. 2-C-methyl-D-erythritol 2,4-cyclodiphosphate synthase, EC 4.6.1.12
   2-phospho-4-(cytidine 5'-diphospho)-2-C-methyl-D-erythritol → 2-C-methyl-D-erythritol 2,4-cyclodiphosphate + CMP  (cytosol)
   Genes: WP_013944541.1

31. Pyridoxine 5'-phosphate synthase
   1-deoxy-D-xylulose 5-phosphate + NAD+ + O-Phospho-4-hydroxy-L-threonine → CO2 + H+ + 2 H2O + NADH + Pyridoxine 5'-phosphate + Phosphate  (cytosol)

32. Pyridoxine 5'-phosphate oxidase, EC 1.4.3.5
   O2 + Pyridoxine 5'-phosphate → Hydrogen peroxide + Pyridoxal 5'-phosphate  (cytosol)
   Genes: WP_013942979.1

33. D-alanine transaminase
   D-Alanine + Pyridoxal 5'-phosphate → Pyridoxamine 5'-phosphate + Pyruvate  (cytosol)
   Genes: WP_013944370.1

34. Pyridoxamine 5'-phosphate oxidase, EC 1.4.3.5
   H2O + O2 + Pyridoxamine 5'-phosphate → Hydrogen peroxide + Ammonium + Pyridoxal 5'-phosphate  (cytosol)
   Genes: WP_013942979.1

35. Alanine transaminase
   L-Alanine + Pyridoxal 5'-phosphate → Pyridoxamine 5'-phosphate + Pyruvate  (cytosol)
   Genes: WP_013944370.1

36. Thiamin pyrophosphatase, EC 3.6.1.15
   H2O + Thiamine diphosphate → H+ + Phosphate + Thiamin monophosphate  (cytosol)
   Genes: WP_013943202.1

37. Thiamine-phosphate kinase, EC 2.7.4.16
   ATP + Thiamin monophosphate → ADP + Thiamine diphosphate  (cytosol)

38. 2-succinyl-5-enolpyruvyl-6-hydroxy-3-cyclohexene-1-carboxylate synthase, EC 2.2.1.9
   2-Oxoglutarate + H+ + Isochorismate → 2-succinyl-5-enolpyruvyl-6-hydroxy-3-cyclohexene-1-carboxylate + CO2  (cytosol)
   Genes: WP_079891553.1

39. 2-succinyl-6-hydroxy-2,4-cyclohexadiene 1-carboxylate synthase, EC 4.2.99.20
   2-succinyl-5-enolpyruvyl-6-hydroxy-3-cyclohexene-1-carboxylate → 2-Succinyl-6-hydroxy-2,4-cyclohexadiene-1-carboxylate + Pyruvate  (cytosol)
   Genes: WP_013943768.1

40. GDP diphosphokinase, EC 2.7.6.5
   ATP + GDP → AMP + H+ + Guanosine 3',5'-bis(diphosphate)  (cytosol)
   Genes: WP_013943131.1

41. Guanosine-3',5'-bis(diphosphate) 3'-diphosphatase, EC 3.1.7.2
   H2O + Guanosine 3',5'-bis(diphosphate) → GDP + Diphosphate  (cytosol)
   Genes: WP_013943131.1 or WP_013943205.1

42. Gamma-glutamylcysteine synthetase, EC 6.3.2.2
   ATP + L-Cysteine + L-Glutamate → ADP + Gamma-L-Glutamyl-L-cysteine + H+ + Phosphate  (cytosol)
   Genes: WP_013943394.1

43. Glutathione synthetase, EC 6.3.2.3
   ATP + Gamma-L-Glutamyl-L-cysteine + Glycine → ADP + Reduced glutathione + H+ + Phosphate  (cytosol)

44. Glutathione oxidoreductase, EC 1.8.1.7
   Oxidized glutathione + H+ + NADPH ⇌ 2 Reduced glutathione + NADP+  (cytosol)

45. GTP cyclohydrolase I, EC 3.5.4.16
   GTP + H2O → 2-Amino-4-hydroxy-6-(erythro-1,2,3-trihydroxypropyl)dihydropteridine triphosphate + Formate + H+  (cytosol)

46. Dihydroneopterin triphosphate pyrophosphatase, EC 3.6.1.67
   2-Amino-4-hydroxy-6-(erythro-1,2,3-trihydroxypropyl)dihydropteridine triphosphate + H2O → Dihydroneopterin monophosphate + H+ + Diphosphate  (cytosol)
   Genes: WP_013942642.1 or WP_013943120.1 or WP_013943966.1

47. Dihydroneopterin monophosphate dephosphorylase, EC 3.6.1.-
   Dihydroneopterin monophosphate + H2O → Dihydroneopterin + Phosphate  (cytosol)
   Genes: WP_013942642.1 or WP_013943120.1 or WP_013943966.1 or WP_079891531.1

48. Dihydroneopterin aldolase reversible, EC 4.1.2.25
   Dihydroneopterin ⇌ 6-hydroxymethyl dihydropterin + Glycolaldehyde  (cytosol)
   Genes: WP_013943018.1

49. 6-hydroxymethyl-dihydropterin pyrophosphokinase, EC 2.7.6.3
   6-hydroxymethyl dihydropterin + ATP → 6-hydroxymethyl-dihydropterin pyrophosphate + AMP + H+  (cytosol)

50. Dihydropteroate synthase, EC 2.5.1.15
   4-Aminobenzoate + 6-hydroxymethyl-dihydropterin pyrophosphate → Dihydropteroate + Diphosphate  (cytosol)

51. Dihydrofolate synthase, EC 6.3.2.17
   ATP + Dihydropteroate + L-Glutamate → ADP + 7,8-Dihydrofolate + H+ + Phosphate  (cytosol)
   Genes: WP_013943741.1

52. Dihydrofolate reductase, EC 1.5.1.3
   7,8-Dihydrofolate + H+ + NADPH ⇌ NADP+ + 5,6,7,8-Tetrahydrofolate  (cytosol)

53. GTP diphosphokinase, EC 2.7.6.5
   ATP + GTP → AMP + Guanosine 3'-diphosphate 5'-triphosphate + H+  (cytosol)
   Genes: WP_013943131.1

54. Guanosine 3'-diphosphate 5'-triphosphate 3'-diphosphatase, EC 3.1.7.2
   Guanosine 3'-diphosphate 5'-triphosphate + H2O → GTP + Diphosphate  (cytosol)
   Genes: WP_013943131.1 or WP_013943205.1

55. Isochorismate synthase, EC 5.4.4.2
   Chorismate ⇌ Isochorismate  (cytosol)
   Genes: WP_013943764.1

56. 1-hydroxy-2-methyl-2-(E)-butenyl 4-diphosphate reductase (ipdp), EC 1.17.1.2
   H+ + 1-hydroxy-2-methyl-2-(E)-butenyl 4-diphosphate + NADH → H2O + Isopentenyl diphosphate + NAD+  (cytosol)
   Genes: WP_013943500.1

57. NAD diphosphatase, EC 3.6.1.9
   H2O + NAD+ → AMP + 2 H+ + NMN  (cytosol)
   Genes: WP_013943064.1

58. Nicotinamide-nucleotide adenylyltransferase, EC 2.7.7.18
   ATP + H+ + NMN → NAD+ + Diphosphate  (cytosol)
   Genes: WP_013944052.1

59. NAD kinase, EC 2.7.1.23
   ATP + NAD+ → ADP + H+ + NADP+  (cytosol)
   Genes: WP_013943231.1

60. NAD nucleosidase, EC 3.5.1.-
   H2O + NAD+ → ADPribose + H+ + Nicotinamide  (cytosol)

61. Nicotinamidase, EC 3.5.1.19
   H2O + Nicotinamide → Nicotinate + Ammonium  (cytosol)
   Genes: WP_013942678.1 or WP_013943928.1

62. Nicotinic acid mononucleotide pyrophosphorylase, EC 6.3.4.21
   ATP + H2O + Nicotinate + 5-Phospho-alpha-D-ribose 1-diphosphate → ADP + Nicotinate D-ribonucleotide + Phosphate + Diphosphate  (cytosol)
   Genes: WP_013943929.1

63. NAD synthase (nh3), EC 6.3.1.5
   ATP + Deamino-NAD+ + Ammonium → AMP + H+ + NAD+ + Diphosphate  (cytosol)
   Genes: WP_013942742.1

64. Pantothenate kinase, EC 2.7.1.33
   ATP + (R)-Pantothenate → D-4'-Phosphopantothenate + ADP + H+  (cytosol)
   Genes: WP_013943346.1

65. Phosphopantothenate-cysteine ligase, EC 6.3.2.5
   D-4'-Phosphopantothenate + CTP + L-Cysteine → N-((R)-4-Phosphopantothenoyl)-L-cysteine + CMP + H+ + Diphosphate  (cytosol)

66. Phosphopantothenoylcysteine decarboxylase, EC 4.1.1.36
   N-((R)-4-Phosphopantothenoyl)-L-cysteine + H+ → CO2 + Pantetheine 4'-phosphate  (cytosol)

67. Pantetheine-phosphate adenylyltransferase, EC 2.7.7.3
   ATP + H+ + Pantetheine 4'-phosphate → Dephospho-CoA + Diphosphate  (cytosol)

68. Dephospho-CoA kinase, EC 2.7.1.24
   ATP + Dephospho-CoA → ADP + CoA + H+  (cytosol)
   Genes: WP_013944409.1 or WP_013944564.1

69. Riboflavin kinase, EC 2.7.1.26
   ATP + Riboflavin → ADP + FMN + H+  (cytosol)
   Genes: WP_013944103.1

70. FMN adenylyltransferase, EC 2.7.7.2
   ATP + FMN + H+ → FAD + Diphosphate  (cytosol)
   Genes: WP_013944103.1

71. Ribosylnicotinamide kinase, EC 2.7.1.22
   ATP + N Ribosylnicotinamide C11H15N2O5 → ADP + H+ + NMN  (cytosol)
   Genes: WP_013943790.1

72. Thiamine kinase, EC 2.7.1.89
   ATP + Thiamin → ADP + H+ + Thiamin monophosphate  (cytosol)

73. Coproporphyrinogen oxidase (O2 required), EC 1.3.3.3
   Coproporphyrinogen III + 2 H+ + O2 → 2 CO2 + 2 H2O + Protoporphyrinogen IX  (cytosol)
   Genes: WP_013942765.1 or WP_079891542.1

74. Protoporphyrinogen oxidase (aerobic), EC 1.3.3.4
   1.5 O2 + Protoporphyrinogen IX → 3 H2O + Protoporphyrin  (cytosol)
   Genes: WP_013943099.1

75. Ferrochelatase, EC 4.99.1.1
   Fe2+ + Protoporphyrin → 2 H+ + Protoheme  (cytosol)
   Genes: WP_013943717.1

76. Glutamate-1-semialdehyde aminotransferase, EC 5.4.3.8
   L-Glutamate 1-semialdehyde ⇌ 5-Amino-4-oxopentanoate  (cytosol)
   Genes: WP_013943432.1

77. Porphobilinogen synthase, EC 4.2.1.24
   2 5-Amino-4-oxopentanoate → H+ + 2 H2O + Porphobilinogen  (cytosol)
   Genes: WP_013944644.1

78. Hydroxymethylbilane synthase, EC 4.3.1.8
   H2O + 4 Porphobilinogen → Hydroxymethylbilane + 4 Ammonium  (cytosol)

79. Uroporphyrinogen-III synthase, EC 4.2.1.75
   Hydroxymethylbilane → H2O + Uroporphyrinogen III  (cytosol)

80. Uroporphyrinogen decarboxylase (uroporphyrinogen III), EC 4.1.1.37
   4 H+ + Uroporphyrinogen III → 4 CO2 + Coproporphyrinogen III  (cytosol)
   Genes: WP_079891518.1

81. Glutamyl-tRNA reductase, EC 1.2.1.70
   L-Glutamyl-tRNA(Glu) + H+ + NADPH → L-Glutamate 1-semialdehyde + NADP+ + TRNA (Glu)  (cytosol)
   Genes: WP_079891606.1

82. Glutamyl-tRNA synthetase, EC 6.1.1.24
   ATP + L-Glutamate + TRNA (Glu) → AMP + L-Glutamyl-tRNA(Glu) + Diphosphate  (cytosol)
   Genes: WP_013944538.1

Subsystem: Cofactor and Prosthetic Group Biosynthesis